Pathway: Carbon fixation pathways in prokaryotes - Planococcus daihaiensis
KEGG pathway pdai00720
Organism: Planococcus daihaiensis (Prokaryotes > Bacteria > Bacilli > Planococcus)
Derived from the reference map by orthology, which does not show that the pathway is active here.
Only part of this genome's gene assignments is listed here.
Class: Metabolism > Energy metabolism

Carbon fixation is an important pathway for autotrophs living in various environments. Plants and cyanobacteria fix CO2 as organic compounds using solar energy mainly by the reductive pentose phosphate cycle (also called Calvin cycle, Calvin-Benson cycle, or Calvin-Benson-Bassham cycle). There are, at least, five additional carbon fixation pathways known to exist in autotrophic bacteria and archaea, which differ in reducing compounds, energy source, and oxygen sensitivity of enzymes. (i) The reductive citric acid cycle (Arnon-Buchanan cycle) is found in microaerophiles and anaerobes, such as green sulfur bacteria. In one complete turn of this cycle, four molecules of CO2 are fixed by the enzymes that are sensitive to oxygen, resulting in the production of one molecule of oxaloacetate, which is itself an intermediate of the cycle. (ii) The reductive acetyl-CoA pathway (Wood-Ljungdahl pathway) is found in strictly anaerobic bacteria and archaea (Proteobacteria, Planctomycetes, Spirochaetes, and Euryarchaeota), some of which are methane-forming. A bifunctional enzyme, carbon monoxide dehydrogenase/acetyl-CoA synthase, catalyzes the reactions from CO2 to CO and from CO2 to a methyl group, and then to generate acetyl-CoA. (iii) The 3-hydroxypropionate bicycle is found in some green non-sulphur bacteria of the family Chloroflexaceae. In one complete turn of this bicycle, three molecules of bicarbonate are converted into one molecule of pyruvate. In addition, this bicycle provides the secondary benefit of useful intermediates for biosynthesis: acetyl-CoA, glyoxylate, and succinyl-CoA. (iv) The hydroxypropionate-hydroxybutyrate cycle is found in aerobic Crenarchaeota, Acidianus, Metallosphaera, and Sulfolobales. Some of the intermediates and the carboxylation reactions are the same as in the 3-hydroxypropionate bicycle. One complete turn of this cycle generates two molecules of acetyl-CoA, one of which is reutilized in the the cycle and the other is removed for cell material biosynthesis. (v) The dicarboxylate-hydroxybutyrate cycle was named after its intermediates: succinate (a kind of dicarboxylate) and hydroxybutyrate. This cycle has been found only in Ignicoccus hospitals, a strictly anaerobic hyperthermophilic archaea. Recent genome study suggests that this cycle may exist in Desulfurococcales (to which Ignicoccus belongs) and Thermoproteales (a taxon close to the origin of archaea). The first half of the cycle, from acetyl-CoA to succinate-CoA, corresponds to the reductive citric acid cycle and the latter half of the cycle, from succinate-CoA to two molecules of acetyl-CoA, corresponds to the hydroxypropionate-hydroxybutyrate cycle.

Reactions:
- Fumarate <=> (S)-Malate. (S)-Malate <=> Fumarate + H2O (R01082, EC 4.2.1.2). Catalysed by fumarate hydratase, class II: fumC (DHX103_09735).
- Pyruvate => Oxaloacetate. ATP + Pyruvate + HCO3- <=> ADP + Orthophosphate + Oxaloacetate (R00344, EC 6.4.1.1). Catalysed by pyruvate carboxylase: pyc (DHX103_02160).
- Succinate => Succinyl-CoA. ATP + Succinate + CoA <=> ADP + Orthophosphate + Succinyl-CoA (R00405, EC 6.2.1.5). Catalysed by succinyl-CoA synthetase alpha subunit: sucD (DHX103_01585); succinyl-CoA synthetase beta subunit: sucC (DHX103_01590).
- 2-Oxoglutarate => Isocitrate. Isocitrate + NADP+ <=> 2-Oxoglutarate + CO2 + NADPH + H+ (R00267, EC 1.1.1.42). Catalysed by isocitrate dehydrogenase: icd (DHX103_14680).
- Acetate => Acetyl-CoA. ATP + Acetate + CoA <=> AMP + Diphosphate + Acetyl-CoA (R00235, EC 6.2.1.1). Catalysed by acetyl-CoA synthetase: acsA (DHX103_14245).
